Organism: Zostera marina
Source: MapMan bin assignment (PLAZA 5.0)

Genes assigned to this bin (1):
- Zosma01g28700

MapMan bin: RNA processing > messenger ribonucleoparticle (mRNP) export > mRNP remodeling > regulatory factor (LNO1)
Identifier: 16.10.3.3
Parent bin: RNA processing > messenger ribonucleoparticle (mRNP) export > mRNP remodeling
